Organism: Robiginitalea myxolifaciens. Proteins placed by automatic annotation (unreviewed entries).

Sub-pathway: L-valine from pyruvate
Step 1 of 4: acetolactate synthase (EC 2.2.1.6). Genes: SAMN04490243_1977 (A0A1I6H031), SAMN04490243_1976 (A0A1I6H096)
  2 pyruvate + H(+) = (2S)-2-acetolactate + CO2 [RHEA:25249]
Step 2 of 4: ketol-acid reductoisomerase (NADP(+)) (EC 1.1.1.86); ketol-acid reductoisomerase [NAD(P)(+)] (EC 1.1.1.383). Genes: ilvC (SAMN04490243_1975, A0A1I6H054)
  (2R)-2,3-dihydroxy-3-methylbutanoate + NADP(+) = (2S)-2-acetolactate + NADPH + H(+) [RHEA:22068]
  (2R,3R)-2,3-dihydroxy-3-methylpentanoate + NADP(+) = (S)-2-ethyl-2-hydroxy-3-oxobutanoate + NADPH + H(+) [RHEA:13493]
Step 3 of 4: dihydroxy-acid dehydratase (EC 4.2.1.9). Genes: ilvD (SAMN04490243_1978, A0A1I6H083)
  (2R,3R)-2,3-dihydroxy-3-methylpentanoate = (S)-3-methyl-2-oxopentanoate + H2O [RHEA:27694]
  (2R)-2,3-dihydroxy-3-methylbutanoate = 3-methyl-2-oxobutanoate + H2O [RHEA:24809]
Step 4 of 4: branched-chain-amino-acid transaminase (EC 2.6.1.42). Genes: SAMN04490243_2447 (A0A1I6H9B5)
  L-leucine + 2-oxoglutarate = 4-methyl-2-oxopentanoate + L-glutamate [RHEA:18321]
  L-valine + 2-oxoglutarate = 3-methyl-2-oxobutanoate + L-glutamate [RHEA:24813]
  L-isoleucine + 2-oxoglutarate = (S)-3-methyl-2-oxopentanoate + L-glutamate [RHEA:24801]

Pathway: L-valine biosynthesis (amino-acid biosynthesis) in Robiginitalea myxolifaciens.
